Lipid A biosynthesis in Morococcus cerebrosus CIP 81.93

Genome GCF_022749515.1 (Betaproteobacteria); 9 of 9 orthologous groups present.

- LpxA, Acyl-[acyl carrier protein]--UDP-N-acetylglucosamine O-acyltransferase (COG1043; EC 2.3.1.129): MON37_RS11010 (WP_039404531.1, 258 aa)
  a (3R)-hydroxyacyl-[ACP] + UDP-N-acetyl-alpha-D-glucosamine = a UDP-3-O-[(3R)-3-hydroxyacyl]-N-acetyl-alpha-D-glucosamine + holo-[ACP]
- LpxC, UDP-3-O-acyl-N-acetylglucosamine deacetylase (COG0774; EC 3.5.1.108): MON37_RS11440 (WP_039408946.1, 304 aa)
  a UDP-3-O-[(3R)-3-hydroxyacyl]-N-acetyl-alpha-D-glucosamine + H2O = a UDP-3-O-[(3R)-3-hydroxyacyl]-alpha-D-glucosamine + acetate
- LpxD, UDP-3-O-[3-hydroxymyristoyl] glucosamine N-acyltransferase (COG1044; EC 2.3.1.191): MON37_RS11020 (WP_039404529.1, 347 aa)
  a UDP-3-O-[(3R)-3-hydroxyacyl]-alpha-D-glucosamine + a (3R)-hydroxyacyl-[ACP] = a UDP-2-N,3-O-bis[(3R)-3-hydroxyacyl]-alpha-D-glucosamine + holo-[ACP] + H(+)
- LpxB, Lipid A disaccharide synthetase (COG0763; EC 2.4.1.182): MON37_RS10605 (WP_039410591.1, 383 aa)
  a lipid X + a UDP-2-N,3-O-bis[(3R)-3-hydroxyacyl]-alpha-D-glucosamine = a lipid A disaccharide + UDP + H(+)
- LpxK, Tetraacyldisaccharide-1-P 4'-kinase (Lipid A 4'-kinase) (COG1663; EC 2.7.1.130): MON37_RS03710 (WP_039407185.1, 341 aa)
  a lipid A disaccharide + ATP = a lipid IVA + ADP + H(+)
- KdsA, 3-deoxy-D-manno-octulosonic acid (KDO) 8-phosphate synthase (COG2877; EC 2.5.1.55): MON37_RS01830 (WP_003767526.1, 280 aa)
  D-arabinose 5-phosphate + phosphoenolpyruvate + H2O = 3-deoxy-alpha-D-manno-2-octulosonate-8-phosphate + phosphate
- KdsB, CMP-2-keto-3-deoxyoctulosonic acid synthetase (COG1212; EC 2.7.7.38): MON37_RS03725 (WP_039407192.1, 253 aa)
  3-deoxy-alpha-D-manno-oct-2-ulosonate + CTP = CMP-3-deoxy-beta-D-manno-octulosonate + diphosphate
- KdtA, 3-deoxy-D-manno-octulosonic-acid transferase (COG1519; EC 2.4.99.12;EC 2.4.99.13): MON37_RS09080 (WP_039405492.1, 420 aa)
  a lipid IVA + CMP-3-deoxy-beta-D-manno-octulosonate = an alpha-Kdo-(2->6)-lipid IVA + CMP + H(+); an alpha-Kdo-(2->6)-lipid IVA + CMP-3-deoxy-beta-D-manno-octulosonate = an alpha-Kdo-(2->4)-alpha-Kdo-(2->6)-lipid IVA + CMP + H(+)
- LpxP, Palmitoleoyl-ACP: Kdo2-lipid-IV acyltransferase (COG1560; EC 2.3.1.242): MON37_RS01195 (WP_039409306.1, 293 aa), MON37_RS08835 (WP_039410269.1, 289 aa)
  (9Z)-hexadecenoyl-[ACP] + alpha-Kdo-(2->4)-alpha-Kdo-(2->6)-lipid IVA (E. coli) = (9Z)-hexadecenoyl-(Kdo)2-lipid IVA (E. coli) + holo-[ACP]
